Histidine biosynthesis in Candidatus Ishikawaella capsulata Mpkobe

Genome GCF_000828515.1 (Gammaproteobacteria); 10 of 11 orthologous groups present.

- PrsA, Phosphoribosylpyrophosphate synthetase (COG0462; EC 2.7.6.1): ICMP_RS02095 (WP_041069459.1, 315 aa)
- HisG, ATP phosphoribosyltransferase (COG0040; EC 2.4.2.17): ICMP_RS02290 (WP_041069531.1, 299 aa)
- HisI2, Phosphoribosyl-ATP pyrophosphohydrolase (COG0140; EC 3.6.1.31): ICMP_RS02325 (WP_041069549.1, 207 aa)
- HisI1, Phosphoribosyl-AMP cyclohydrolase (COG0139; EC 3.5.4.19): ICMP_RS02325 (WP_041069549.1, 207 aa)
- HisA, Phosphoribosylformimino-5-aminoimidazole carboxamide ribonucleotide (ProFAR) isomerase (COG0106; EC 5.3.1.16): ICMP_RS02315 (WP_041069543.1, 245 aa)
- HisF, Imidazole glycerol-phosphate, synthase subunit (COG0107; EC 4.3.2.10): ICMP_RS02320 (WP_041069546.1, 258 aa)
- HisH, Imidazole glycerol-phosphate synthase, glutamine amidotransferase subunit (COG0118; EC 4.3.2.10): ICMP_RS02310 (WP_041069539.1, 196 aa)
- HisB2, Imidazole glycerol-phosphate dehydratase (COG0131; EC 4.2.1.19): ICMP_RS02305 (WP_041069536.1, 356 aa)
- HisB1/GmhB, Histidinol phosphatase, HAD superfamily (COG0241; EC 3.1.3.15): ICMP_RS02305 (WP_041069536.1, 356 aa)
- HisD, Histidinol dehydrogenase (COG0141; EC 1.1.1.23): ICMP_RS02295 (WP_041070168.1, 431 aa)
Not found in this genome: HIS2 (COG1387)
